# Protein modification > phosphorylation > CK protein kinase superfamily > protein kinase (CKL)

Organism: Secale cereale
Source: MapMan bin assignment (PLAZA 5.0)

Genes assigned to this bin (13):
- GWHGASIY005642
- GWHGASIY005647
- GWHGASIY005653
- GWHGASIY005656
- GWHGASIY014494
- GWHGASIY015612
- GWHGASIY028639
- GWHGASIY031868
- GWHGASIY032194
- GWHGASIY034195
- GWHGASIY034223
- GWHGASIY034650
- GWHGASIY042551

Identifier: 18.4.4.1
Parent bin: Protein modification > phosphorylation > CK protein kinase superfamily
